Organism: Triticum dicoccoides
Source: MapMan bin assignment (PLAZA 5.0)

Aminotransferase (13):
LOC119318133, LOC119322784, TRIDC1AG009710, TRIDC1AG043420, TRIDC1BG049300, TRIDC3BG054920, TRIDC4AG021860, TRIDC4BG019500, TRIDC6AG023870, TRIDC6BG029190, TRIDC6BG059330, TRIDC7AG047120, TRIDC7BG040560

Homogentisate dioxygenase (2):
TRIDC4AG071230 TRIDC7AG000600

Maleylacetoacetate isomerase (7):
- LOC119299202 (glutathione S-transferase Z1-like)
- LOC119302477 (glutathione S-transferase-like)
- LOC119307423 (glutathione S-transferase zeta class-like)
- LOC119307436 (glutathione S-transferase-like)
- LOC119331711 (glutathione S-transferase-like)
- LOC119338249 (glutathione S-transferase-like)
- TRIDC5BG049130

Fumarylacetoacetate hydrolase (2):
LOC119316389 LOC119322657

MapMan bin: Amino acid metabolism > degradation > aromatic amino acid > tyrosine
Identifier: 4.2.8.4
Parent bin: Amino acid metabolism > degradation > aromatic amino acid
Child terms with annotated genes: Amino acid metabolism > degradation > aromatic amino acid > tyrosine > tyrosine aminotransferase (TAT) (13); Amino acid metabolism > degradation > aromatic amino acid > tyrosine > homogentisate dioxygenase (2); Amino acid metabolism > degradation > aromatic amino acid > tyrosine > maleylacetoacetate isomerase (7); Amino acid metabolism > degradation > aromatic amino acid > tyrosine > fumarylacetoacetate hydrolase (FAH) (2)
